Viral protein interaction with cytokine and cytokine receptor - Tupaia chinensis (Chinese tree shrew)
KEGG pathway tup04061
Organism: Tupaia chinensis (Chinese tree shrew) (Eukaryotes > Animals > Mammals > Scandentia)
Derived from the reference map by orthology, which does not show that the pathway is active here.
Class: Environmental Information Processing > Signaling molecules and interaction

Interactions and regulation (reference wiring, genes placed by orthology)
* CCL5 group (CCL5, CCL3, CCL14, CCL16, CCL15, CCL7, 102473006 [CCL7]) activates CCR1.
* CCL15 group (CCL5, CCL15, CCL7, CCL11, CCL24, CCL26, CCL27, CCL28, 102473006 [CCL7], 102496631 [CCL27]) activates CCR3.
* CCL20 activates CCR6.
* CCL1 activates CCR8.
* CXCL8 group (CXCL8, 102467686 [CXCL1_2_3], 102472622 [CXCL1_2_3], 102502175 [CXCL5_6]) activates CXCR1.
* CXCL12 activates CXCR4/ACKR3.
* IL10 activates the complex of IL10RB + IL10RA.
* TNF activates TNFRSF1A and TNFRSF1B.
* LTA activates TNFRSF1A, LTBR, TNFRSF1B and 102485974 [TNFRSF14]/102487211 [TNFRSF14]/102499970 [TNFRSF14].
* TNFSF14 activates LTBR and 102485974 [TNFRSF14]/102487211 [TNFRSF14]/102499970 [TNFRSF14].
* CCL17/CCL22/CCL5 activates CCR4.
* PPBP group (CXCL8, PPBP, 102467686 [CXCL1_2_3], 102472622 [CXCL1_2_3], 102502175 [CXCL5_6]) activates CXCR2.
* IL6 group (IL6, 102490996 [IL6], 106733357 [IL6], 106733358 [IL6], 106733575 [IL6], 106733746 [IL6], 106734037 [IL6], 106734038 [IL6], 106734039 [IL6]) activates IL6R.
* CCL7 group (CCL7, CCL27, 102473006 [CCL7], 102496631 [CCL27]) activates CCR2.
* CCL25 activates CCR9/ACKR4.
* IL2 activates the complex of IL2RG + IL2RB + IL2RA and the complex of IL2RG + IL2RB.
* TNFSF10 activates 102489149 [TNFRSF10A_B]/102497170 [TNFRSF10A_B].
* CCL3/CCL4/CCL5 activates CCR5.
* CCL27/CCL28/102496631 [CCL27] activates CCR10.
* PF4 group (PF4, CXCL9, CXCL10, CXCL11, CXCL13) activates CXCR3.
* CXCL13 activates CXCR5.
* XCL1 activates XCR1.
* IL18/IL37 activates the complex of IL18RAP + IL18R1.
* CCL19/CCL21 activates ACKR4/CCR7.
* CX3CL1 activates CX3CR1.
* IL19/IL20/IL24 activates the complex of IL20RB + IL20RA.
* IL34 activates CSF1R.
* CSF1 activates CSF1R.
* IL20/IL24 activates the complex of IL20RB + IL22RA1.

Genes
* TNF (102497973): tumor necrosis factor [K03156]
* TNFRSF1A (102493692): TNF receptor superfamily member 1A [K03158]
* LTBR (102481713): lymphotoxin beta receptor [K03159]
* CXCR1 (102484375): C-X-C motif chemokine receptor 1 [K04175]
* CCR1 (102498372): C-C motif chemokine receptor 1 [K04176]
* CCR2 (102499629): C-C motif chemokine receptor 2 [K04177]
* CCR3 (102498785): C-C motif chemokine receptor 3 [K04178]
* CCR4 (102503289): C-C motif chemokine receptor 4 [K04179]
* CCR5 (102499203): C-C chemokine receptor type 5 [K04180]
* CCR6 (102501352): C-C motif chemokine receptor 6 [K04181]
* CCR7 (102468347): C-C chemokine receptor type 7 [K04182]
* CCR7 (102468763): C-C chemokine receptor type 7 [K04182]
* CCR8 (102492507): C-C motif chemokine receptor 8 [K04183]
* CCR9 (102470314): C-C motif chemokine receptor 9 [K04184]
* CCR10 (102498944): C-C motif chemokine receptor 10 [K04185]
* ACKR4 (102482366): atypical chemokine receptor 4 [K04186]
* CXCR3 (102480904): C-X-C motif chemokine receptor 3 [K04188]
* CXCR4 (102472005): C-X-C motif chemokine receptor 4 [K04189]
* CXCR5 (102502817): C-X-C motif chemokine receptor 5 [K04190]
* CX3CR1 (102493204): C-X3-C motif chemokine receptor 1 [K04192]
* XCR1 (102497978): X-C motif chemokine receptor 1 [K04193]
* ACKR3 (102501717): atypical chemokine receptor 3 [K04304]
* TNFSF10 (102501703): tumor necrosis factor superfamily member 10 [K04721]
* 102489149: tumor necrosis factor receptor superfamily member 10A/B [K04722]
* 102497170: tumor necrosis factor receptor superfamily member 10A/B [K04722]
* CXCR2 (102484805): C-X-C motif chemokine receptor 2 [K05050]
* IL6R (102492996): interleukin 6 receptor [K05055]
* IL6ST (102494199): interleukin 6 signal transducer [K05060]
* IL2RA (102503225): interleukin 2 receptor subunit alpha [K05068]
* IL2RB (102467660): interleukin 2 receptor subunit beta [K05069]
* IL2RG (102476004): interleukin 2 receptor subunit gamma [K05070]
* CSF1R (102491581): colony stimulating factor 1 receptor [K05090; EC 2.7.10.1]
* IL10RA (102502932): interleukin 10 receptor subunit alpha [K05134]
* IL10RB (102478893): interleukin 10 receptor subunit beta [K05135]
* IL20RA (102474468): interleukin 20 receptor subunit alpha [K05136]
* IL20RB (102470050): interleukin 20 receptor subunit beta [K05137]
* IL22RA1 (102494145): interleukin 22 receptor subunit alpha 1 [K05138]
* TNFRSF1B (102471631): TNF receptor superfamily member 1B [K05141]
* 102485974: tumor necrosis factor receptor superfamily member 14 [K05152]
* 102487211: tumor necrosis factor receptor superfamily member 14 [K05152]
* 102499970: tumor necrosis factor receptor superfamily member 14 [K05152]
* IL18R1 (102478593): interleukin 18 receptor 1 [K05173]
* IL18RAP (102479021): interleukin 18 receptor accessory protein [K05174]
* 102490996: interleukin 6 [K05405]
* IL6 (102496137): interleukin-6 [K05405]
* 106733357: interleukin 6 [K05405]
* 106733358: interleukin 6 [K05405]
* 106733575: interleukin 6 [K05405]
* 106733746: interleukin 6 [K05405]
* 106734037: interleukin 6 [K05405]
* 106734038: interleukin 6 [K05405]
* 106734039: interleukin 6 [K05405]
* PF4 (102473754): platelet factor 4 [K05407]
* CCL3 (102479188): C-C motif chemokine 3 [K05408]
* CXCL9 (102484248): C-X-C motif chemokine ligand 9 [K05416]
* IL2 (102478615): interleukin 2 [K05429]
* IL10 (102484682): interleukin 10 [K05443]
* IL19 (102485096): interleukin 19 [K05444]
* CSF1 (102492960): colony stimulating factor 1 [K05453]
* LTA (102497568): lymphotoxin alpha [K05468]
* TNFSF14 (102487712): tumor necrosis factor superfamily member 14 [K05477]
* IL18 (102488248): interleukin 18 [K05482]
* IL37 (102488448): interleukin 37 [K05485]
* 102467686: C-X-C motif chemokine 1/2/3 [K05505]
* 102472622: C-X-C motif chemokine 1/2/3 [K05505]
* 102502175: C-X-C motif chemokine 5/6 [K05506]
* XCL1 (102473093): X-C motif chemokine ligand 1 [K05507]
* CX3CL1 (102495416): C-X3-C motif chemokine ligand 1 [K05508]
* CCL7 (102468910): C-C motif chemokine 7 [K05509]
* 102473006: C-C motif chemokine 7 [K05509]
* CCL15 (102479597): C-C motif chemokine 15 [K05511]
* CCL19 (102498148): C-C motif chemokine ligand 19 [K05512]
* CCL28 (102469016): C-C motif chemokine ligand 28 [K05513]
* CCL1 (102473837): C-C motif chemokine ligand 1 [K05514]
* PPBP (102473341): pro-platelet basic protein [K10029]
* CXCL8 (102471344): C-X-C motif chemokine ligand 8 [K10030]
* CXCL12 (102499711): C-X-C motif chemokine ligand 12 [K10031]
* CXCL13 (102502248): C-X-C motif chemokine ligand 13 [K10032]
* CXCL14 (102475088): C-X-C motif chemokine ligand 14 [K10033]
* CCL5 (102481282): C-C motif chemokine ligand 5 [K12499]
* CXCL10 (102488324): C-X-C motif chemokine ligand 10 [K12671]
* CXCL11 (102487894): C-X-C motif chemokine ligand 11 [K12672]
* CCL4 (102478768): C-C motif chemokine 4 [K12964]
* CCL25 (102475940): C-C motif chemokine ligand 25 [K13072]
* CCL20 (102485949): C-C motif chemokine ligand 20 [K14625]
* CCL21 (102498554): C-C motif chemokine ligand 21 [K16062]
* CCL11 (102470181): eotaxin [K16597]
* 102496631: C-C motif chemokine 27 [K16598]
* CCL27 (102497480): C-C motif chemokine ligand 27 [K16598]
* CCL17 (102495836): C-C motif chemokine ligand 17 [K21083]
* CCL14 (102480022): C-C motif chemokine ligand 14 [K21092]
* CCL16 (102480437): C-C motif chemokine ligand 16 [K21093]
* CCL22 (102485563): C-C motif chemokine ligand 22 [K21095]
* CCL26 (102494811): C-C motif chemokine ligand 26 [K21096]
* CCL24 (102495211): C-C motif chemokine ligand 24 [K21097]
* IL34 (102479726): interleukin 34 [K22633]
* IL20 (102485520): interleukin 20 [K22667]
* IL24 (102484393): interleukin 24 [K22668]
